Pentose phosphate pathway - Marinovum algicola
KEGG pathway malg00030
Organism: Marinovum algicola (Prokaryotes > Bacteria > Alphaproteobacteria > Marinovum)
Projected from a reference pathway through KEGG orthologs, so not all of it need apply to this organism.
Class: Metabolism > Carbohydrate metabolism

The pentose phosphate pathway is a process of glucose turnover that produces NADPH as reducing equivalents and pentoses as essential parts of nucleotides. There are two different phases in the pathway. One is irreversible oxidative phase in which glucose-6P is converted to ribulose-5P by oxidative decarboxylation, and NADPH is generated. The other is reversible non-oxidative phase in which phosphorylated sugars are interconverted to generate xylulose-5P, ribulose-5P, and ribose-5P. Phosphoribosyl pyrophosphate (PRPP) formed from ribose-5P is an activated compound used in the biosynthesis of histidine and purine/pyrimidine nucleotides. This pathway map also shows the Entner-Doudoroff pathway where 6-P-gluconate is dehydrated and then cleaved into pyruvate and glyceraldehyde-3P.

Pentose phosphate pathway, non-oxidative phase, fructose-6P => ribose-5P (module M00007, complete in this genome):
1) D-Fructose 6-phosphate + D-Glyceraldehyde 3-phosphate <=> D-Erythrose 4-phosphate + D-Xylulose 5-phosphate (R01067, EC 2.2.1.1). Catalysed by transketolase: MALG_04574, MALG_04575, MALG_03989, MALG_01944.
2) D-Erythrose 4-phosphate + D-Fructose 6-phosphate <=> Sedoheptulose 7-phosphate + D-Glyceraldehyde 3-phosphate. Sedoheptulose 7-phosphate + D-Glyceraldehyde 3-phosphate <=> D-Erythrose 4-phosphate + D-Fructose 6-phosphate (R08575, EC 2.2.1.2). Catalysed by transaldolase: MALG_04974, MALG_03990, MALG_04333, MALG_04502.
3) Sedoheptulose 7-phosphate + D-Glyceraldehyde 3-phosphate <=> D-Ribose 5-phosphate + D-Xylulose 5-phosphate (R01641, EC 2.2.1.1). Catalysed by transketolase: MALG_04574, MALG_04575, MALG_03989, MALG_01944.
4) D-Xylulose 5-phosphate <=> D-Ribulose 5-phosphate. D-Ribulose 5-phosphate <=> D-Xylulose 5-phosphate (R01529, EC 5.1.3.1). Catalysed by ribulose-phosphate 3-epimerase: MALG_00384.
5) D-Ribulose 5-phosphate <=> D-Ribose 5-phosphate. D-Ribose 5-phosphate <=> D-Ribulose 5-phosphate (R01056, EC 5.3.1.6). Catalysed by ribose 5-phosphate isomerase A: MALG_02196.

Entner-Doudoroff pathway, glucose-6P => glyceraldehyde-3P + pyruvate (module M00008, complete in this genome):
1) beta-D-Glucose 6-phosphate => D-Glucono-1,5-lactone 6-phosphate. beta-D-Glucose 6-phosphate + NADP+ <=> D-Glucono-1,5-lactone 6-phosphate + NADPH + H+ (R02736, EC 1.1.1.363, 1.1.1.49). Catalysed by glucose-6-phosphate 1-dehydrogenase: MALG_02076.
2) D-Glucono-1,5-lactone 6-phosphate => 6-Phospho-D-gluconate. D-Glucono-1,5-lactone 6-phosphate + H2O <=> 6-Phospho-D-gluconate (R02035, EC 3.1.1.31). Catalysed by 6-phosphogluconolactonase: MALG_02075; 6-phosphogluconolactonase: MALG_04592.
3) 6-Phospho-D-gluconate => 2-Dehydro-3-deoxy-6-phospho-D-gluconate. 6-Phospho-D-gluconate <=> 2-Dehydro-3-deoxy-6-phospho-D-gluconate + H2O (R02036, EC 4.2.1.12). Catalysed by phosphogluconate dehydratase: MALG_02026.
4) 2-Dehydro-3-deoxy-6-phospho-D-gluconate <=> D-Glyceraldehyde 3-phosphate + Pyruvate (R05605, EC 4.1.2.14). Catalysed by 2-dehydro-3-deoxyphosphogluconate aldolase / (4S)-4-hydroxy-2-oxoglutarate aldolase: MALG_02027, MALG_04927.

Pentose phosphate pathway (Pentose phosphate cycle) (module M00004, partly present):
1) beta-D-Glucose 6-phosphate => D-Glucono-1,5-lactone 6-phosphate. Reaction R02736 (MALG_02076), as in step 1 of module M00008. Alternatively: beta-D-Glucose 6-phosphate + NAD+ <=> D-Glucono-1,5-lactone 6-phosphate + NADH + H+ (R10907, EC 1.1.1.363). Catalysed by glucose-6-phosphate 1-dehydrogenase: MALG_02076.
2) D-Glucono-1,5-lactone 6-phosphate => 6-Phospho-D-gluconate. Reaction R02035 (MALG_02075, MALG_04592), as in step 2 of module M00008.
3) 6-Phospho-D-gluconate => D-Ribulose 5-phosphate. Reaction R01528 or R10221. No gene is listed for this step.
4) D-Ribulose 5-phosphate <=> D-Xylulose 5-phosphate. Reaction R01529 (MALG_00384), as in step 4 of module M00007.
5) From the product of step 3: D-Ribulose 5-phosphate <=> D-Ribose 5-phosphate. Reaction R01056 (MALG_02196), as in step 5 of module M00007.
6) D-Ribose 5-phosphate + D-Xylulose 5-phosphate <=> Sedoheptulose 7-phosphate + D-Glyceraldehyde 3-phosphate. Reaction R01641 (MALG_04574, MALG_04575, MALG_03989, MALG_01944), as in step 3 of module M00007.
7) Sedoheptulose 7-phosphate + D-Glyceraldehyde 3-phosphate <=> D-Erythrose 4-phosphate + D-Fructose 6-phosphate. Reaction R08575 (MALG_04974, MALG_03990, MALG_04333, MALG_04502), as in step 2 of module M00007.
8) D-Erythrose 4-phosphate + D-Xylulose 5-phosphate <=> D-Fructose 6-phosphate + D-Glyceraldehyde 3-phosphate. Reaction R01067 (MALG_04574, MALG_04575, MALG_03989, MALG_01944), as in step 1 of module M00007.
9) D-Fructose 6-phosphate <=> alpha-D-Glucose 6-phosphate. alpha-D-Glucose 6-phosphate <=> D-Fructose 6-phosphate (R13199, EC 5.3.1.9). Catalysed by glucose-6-phosphate isomerase: MALG_02074; glucose-6-phosphate isomerase, archaeal: MALG_04928.
10) alpha-D-Glucose 6-phosphate <=> beta-D-Glucose 6-phosphate (R02739, EC 5.3.1.9). Catalysed by glucose-6-phosphate isomerase: MALG_02074; glucose-6-phosphate isomerase, archaeal: MALG_04928.

Formaldehyde assimilation, ribulose monophosphate pathway (module M00345, partly present):
1) D-Ribulose 5-phosphate + Formaldehyde <=> D-arabino-Hex-3-ulose 6-phosphate. Reaction R05338. No gene is listed for this step.
2) D-arabino-Hex-3-ulose 6-phosphate <=> D-Fructose 6-phosphate. Reaction R05339. No gene is listed for this step.
3) D-Fructose 6-phosphate => D-Fructose 1,6-bisphosphate. ATP + D-Fructose 6-phosphate <=> ADP + D-Fructose 1,6-bisphosphate (R00756, EC 2.7.1.11). Catalysed by 6-phosphofructokinase 2: MALG_00578.
4) D-Fructose 1,6-bisphosphate <=> D-Glyceraldehyde 3-phosphate. D-Fructose 1,6-bisphosphate <=> Glycerone phosphate + D-Glyceraldehyde 3-phosphate (R01068, EC 4.1.2.13). Catalysed by fructose-bisphosphate aldolase, class I: MALG_02083; fructose-bisphosphate aldolase, class II: MALG_04896.

Further reactions:
D-Ribose 5-phosphate <=> 5-Phospho-alpha-D-ribose 1-diphosphate. ATP + D-Ribose 5-phosphate <=> AMP + 5-Phospho-alpha-D-ribose 1-diphosphate (R01049, EC 2.7.6.1). Catalysed by ribose-phosphate pyrophosphokinase: MALG_00334.
2-Dehydro-3-deoxy-D-gluconate => 2-Dehydro-3-deoxy-6-phospho-D-gluconate. ATP + 2-Dehydro-3-deoxy-D-gluconate <=> ADP + 2-Dehydro-3-deoxy-6-phospho-D-gluconate (R01541, EC 2.7.1.45). Catalysed by 2-dehydro-3-deoxygluconokinase: MALG_00197.
D-Fructose 1,6-bisphosphate => D-Fructose 6-phosphate. D-Fructose 1,6-bisphosphate + H2O <=> D-Fructose 6-phosphate + Orthophosphate (R00762, EC 3.1.3.11). Catalysed by fructose-1,6-bisphosphatase I: MALG_04737; fructose-1,6-bisphosphatase II / sedoheptulose-1,7-bisphosphatase: MALG_00987.
alpha-D-Glucose 6-phosphate <=> beta-D-Fructose 6-phosphate (R02740, EC 5.3.1.9). Catalysed by glucose-6-phosphate isomerase: MALG_02074; glucose-6-phosphate isomerase, archaeal: MALG_04928.
D-Glycerate => 2-Phospho-D-glycerate. D-Glycerate + ATP <=> 2-Phospho-D-glycerate + ADP (R08572, EC 2.7.1.165). Catalysed by glycerate 2-kinase: MALG_03564.
D-Glucose => D-Glucono-1,5-lactone. D-Glucose + Quinone <=> D-Glucono-1,5-lactone + Hydroquinone (R00305, EC 1.1.5.9). Catalysed by glucose dehydrogenase: MALG_03027.
D-Glucono-1,5-lactone => D-Gluconic acid. D-Glucono-1,5-lactone + H2O <=> D-Gluconic acid (R01519, EC 3.1.1.17). Catalysed by gluconolactonase: MALG_04496.
D-Ribose <=> D-Ribose 5-phosphate. ATP + D-Ribose <=> ADP + D-Ribose 5-phosphate (R01051, EC 2.7.1.15). Catalysed by ribokinase: MALG_03571.
alpha-D-Ribose 1-phosphate <=> D-Ribose 5-phosphate (R01057, EC 5.4.2.2, 5.4.2.7). Catalysed by phosphoglucomutase: MALG_01984; phosphopentomutase: MALG_00684.
2-Deoxy-D-ribose 1-phosphate <=> 2-Deoxy-D-ribose 5-phosphate (R02749, EC 5.4.2.7). Catalysed by phosphopentomutase: MALG_00684.
2-Deoxy-D-ribose 5-phosphate <=> D-Glyceraldehyde 3-phosphate. 2-Deoxy-D-ribose 5-phosphate <=> D-Glyceraldehyde 3-phosphate + Acetaldehyde (R01066, EC 4.1.2.4). Catalysed by deoxyribose-phosphate aldolase: MALG_03451.
Deoxyribose <=> 2-Deoxy-D-ribose 5-phosphate. 2-Deoxy-D-ribose 5-phosphate + ADP <=> Deoxyribose + ATP (R02750, EC 2.7.1.15). Catalysed by ribokinase: MALG_03571.

Compounds on the reference map, across all species:
Pyruvate; D-Glucose; D-Fructose 6-phosphate; D-Ribose 5-phosphate; D-Glyceraldehyde 3-phosphate; 5-Phospho-alpha-D-ribose 1-diphosphate; D-Ribose; 3-Phospho-D-glycerate; D-Glucono-1,5-lactone; D-Ribulose 5-phosphate; 2-Dehydro-3-deoxy-D-gluconate; beta-D-Glucose; D-Xylulose 5-phosphate; D-Gluconic acid; D-Glycerate; D-Erythrose 4-phosphate; 6-Phospho-D-gluconate; D-Fructose 1,6-bisphosphate; D-Glyceraldehyde; alpha-D-Ribose 1-phosphate; 2-Phospho-D-glycerate; alpha-D-Glucose 6-phosphate; 2-Deoxy-D-ribose 1-phosphate; 2-Deoxy-D-ribose 5-phosphate; D-Ribose 1,5-bisphosphate; beta-D-Glucose 6-phosphate; D-Ribulose 1,5-bisphosphate; 6-Phospho-2-dehydro-D-gluconate; D-Glucono-1,5-lactone 6-phosphate; Deoxyribose; Sedoheptulose; 2-Amino-2-deoxy-D-gluconate; 2-Dehydro-3-deoxy-6-phospho-D-gluconate; Sedoheptulose 7-phosphate; D-arabino-Hex-3-ulose 6-phosphate; 2-Keto-D-gluconic acid; D-Glucosaminate-6-phosphate

Modules complete in this genome:
Glucuronate degradation, glucuronate => pyruvate + glyceraldehyde-3P (M00061)
PRPP biosynthesis, ribose-5P => PRPP (M00005)
Pentose phosphate pathway, non-oxidative phase, fructose-6P => ribose-5P (M00007)
Entner-Doudoroff pathway, glucose-6P => glyceraldehyde-3P + pyruvate (M00008)

Related pathways:
Glycolysis / Gluconeogenesis; Pentose and glucuronate interconversions; Galactose metabolism; Purine metabolism; Pyrimidine metabolism; Histidine metabolism; Glyoxylate and dicarboxylate metabolism; Vitamin B6 metabolism
